5-phospho-alpha-D-ribose 1-diphosphate biosynthesis in Pseudarthrobacter psychrotolerans

Class: Metabolic intermediate biosynthesis. Proteins placed by automatic annotation (unreviewed entries).

Sub-pathway: 5-phospho-alpha-D-ribose 1-diphosphate from D-ribose 5-phosphate (route I)
Step 1 of 1: ribose-phosphate diphosphokinase (EC 2.7.6.1). Genes: prs (GU243_22735, A0A6P1NWV5)
  D-ribose 5-phosphate + ATP = 5-phospho-alpha-D-ribose 1-diphosphate + AMP + H(+) [RHEA:15609]
